Multi-process regulation > Rop-GTPase regulatory system > ROP GTPase effector activities
Erigeron canadensis, MapMan bin assignment (PLAZA 5.0)

Identifier: 27.4.5
Parent bin: Multi-process regulation > Rop-GTPase regulatory system
Child terms with annotated genes: Multi-process regulation > Rop-GTPase regulatory system > ROP GTPase effector activities > GTPase effector (RIP) (4); Multi-process regulation > Rop-GTPase regulatory system > ROP GTPase effector activities > GTPase effector (RIC) (8); Multi-process regulation > Rop-GTPase regulatory system > ROP GTPase effector activities > GTPase effector (BDR) (8)

Multi-process regulation > Rop-GTPase regulatory system > ROP GTPase effector activities > GTPase effector (RIP) (4):
- ECA233G2621
- ECA233G5130
- ECA234G3832
- ECA238G3371

Multi-process regulation > Rop-GTPase regulatory system > ROP GTPase effector activities > GTPase effector (RIC) (8):
- ECA232G2830
- ECA236G0051
- ECA236G0259
- ECA238G0291
- ECA238G2536
- ECA247G2247
- ECA248G0118
- ECA248G2136

Multi-process regulation > Rop-GTPase regulatory system > ROP GTPase effector activities > GTPase effector (BDR) (8):
ECA236G4977 ECA240G3279 ECA246G4922 ECA232G2277 ECA247G1182 ECA234G2092 ECA238G3896 ECA238G2057
